Purine salvage in Sedimentisphaera salicampi ST-PulAB-D4

Genome GCF_002117005.1 (Planctomycetota); 1 of 5 orthologous groups present.

- HptA, Hypoxanthine-guanine phosphoribosyltransferase (COG0634; EC 2.4.2.8): STSP1_RS10265 (WP_085756241.1, 187 aa)
  IMP + diphosphate = hypoxanthine + 5-phospho-alpha-D-ribose 1-diphosphate
Not found in this genome: DeoD (COG0813), XapA (COG0005), Apt (COG0503), Hpt1 (COG2236)
